Histidine metabolism - Fusobacterium canifelinum
KEGG pathway fci00340
Organism: Fusobacterium canifelinum (Prokaryotes > Bacteria > Fusobacteriota > Fusobacterium)
Genes are placed on KEGG's reference pathway by orthology. The organism may not use every step.
Class: Metabolism > Amino acid metabolism

Histidine degradation, histidine => N-formiminoglutamate => glutamate (module M00045, complete in this genome)
Step 1: L-Histidine => Urocanate. L-Histidine <=> Urocanate + Ammonia (R01168, EC 4.3.1.3). Catalysed by histidine ammonia-lyase: hutH (I6I83_07670), hutH (I6I83_10060).
Step 2: Urocanate => 4-Imidazolone-5-propanoate. 4-Imidazolone-5-propanoate <=> Urocanate + H2O (R02914, EC 4.2.1.49). Catalysed by urocanate hydratase: I6I83_07665, I6I83_10035.
Step 3: 4-Imidazolone-5-propanoate => N-Formimino-L-glutamate. 4-Imidazolone-5-propanoate + H2O <=> N-Formimino-L-glutamate (R02288, EC 3.5.2.7). Catalysed by imidazolonepropionase: I6I83_07905, hutI (I6I83_10050).
Step 4: N-Formimino-L-glutamate => N-Formyl-L-glutamate. Reaction R02286. No gene is listed for this step.
Step 5: N-Formyl-L-glutamate => L-Glutamate. Reaction R00525. No gene is listed for this step.
- Alternative to steps 4-5: N-Formimino-L-glutamate => L-Glutamate. N-Formimino-L-glutamate + H2O <=> L-Glutamate + Formamide (R02285, EC 3.5.3.8). Catalysed by formiminoglutamase: hutG (I6I83_08460). Alternatively: 5-Formiminotetrahydrofolate + L-Glutamate <=> Tetrahydrofolate + N-Formimino-L-glutamate (R02287, EC 2.1.2.5). Catalysed by glutamate formiminotransferase / 5-formyltetrahydrofolate cyclo-ligase: ftcD (I6I83_07900), ftcD (I6I83_10065).

Further reactions
- L-Histidinol phosphate => L-Histidinol. L-Histidinol phosphate + H2O <=> L-Histidinol + Orthophosphate (R03013, EC 3.1.3.15). Catalysed by histidinol-phosphatase (PHP family): I6I83_09545.
- Imidazole-4-acetaldehyde => Imidazole-4-acetate. Imidazole-4-acetaldehyde + NAD+ + H2O <=> Imidazole-4-acetate + NADH + H+ (R04065, EC 1.2.1.3). Catalysed by aldehyde dehydrogenase (NAD+): I6I83_09450.

Modules complete in this genome
- Histidine degradation, histidine => N-formiminoglutamate => glutamate (M00045)
